Organism: Malus domestica
Source: MapMan bin assignment (PLAZA 5.0)

Component (2):
MD17G1031500, MD09G1029500

Component (2):
MD08G1013700, MD15G1013300

MapMan bin: RNA processing > RNA modification > tRNA methylation > TRM6-TRM61 tRNA adenosine-methyltransferase complex
Identifier: 16.5.7.1
Parent bin: RNA processing > RNA modification > tRNA methylation
Child terms with annotated genes: RNA processing > RNA modification > tRNA methylation > TRM6-TRM61 tRNA adenosine-methyltransferase complex > component TRM61 (2); RNA processing > RNA modification > tRNA methylation > TRM6-TRM61 tRNA adenosine-methyltransferase complex > component TRM6 (2)
